Organism: Aneurinibacillus aneurinilyticus ATCC 12856. Proteins placed by automatic annotation (unreviewed entries).

Sub-pathway: 4-methyl-5-(2-phosphoethyl)-thiazole from 5-(2-hydroxyethyl)-4-methylthiazole
Step 1 of 1: hydroxyethylthiazole kinase (EC 2.7.1.50). Genes: thiM (HMPREF0083_05846, U1XYE9)
  5-(2-hydroxyethyl)-4-methylthiazole + ATP = 4-methyl-5-(2-phosphooxyethyl)-thiazole + ADP + H(+) [RHEA:24212]

Sub-pathway: thiamine phosphate from 4-amino-2-methyl-5-diphosphomethylpyrimidine and 4-methyl-5-(2-phosphoethyl)-thiazole
Step 1 of 1: thiamine phosphate synthase (EC 2.5.1.3). Genes: thiE (HMPREF0083_05845, U1Y272)
  2-(2-carboxy-4-methylthiazol-5-yl)ethyl phosphate + 4-amino-2-methyl-5-(diphosphooxymethyl)pyrimidine + 2 H(+) = thiamine phosphate + CO2 + diphosphate [RHEA:47848]
  4-methyl-5-(2-phosphooxyethyl)-thiazole + 4-amino-2-methyl-5-(diphosphooxymethyl)pyrimidine + H(+) = thiamine phosphate + diphosphate [RHEA:22328]
  2-[(2R,5Z)-2-carboxy-4-methylthiazol-5(2H)-ylidene]ethyl phosphate + 4-amino-2-methyl-5-(diphosphooxymethyl)pyrimidine + 2 H(+) = thiamine phosphate + CO2 + diphosphate [RHEA:47844]

Sub-pathway: thiamine diphosphate from thiamine phosphate
Step 1 of 1: thiamine-phosphate kinase (EC 2.7.4.16). Genes: thiL (HMPREF0083_00179, U1YHZ3)
  thiamine phosphate + ATP = thiamine diphosphate + ADP [RHEA:15913]

Not placed at a step:
Member: glycine oxidase (EC 1.4.3.19). Genes: HMPREF0083_03507 (U1Y8B2)
  glycine + O2 + H2O = glyoxylate + H2O2 + NH4(+) [RHEA:11532]
Member: tRNA uracil 4-sulfurtransferase (EC 2.8.1.4). Genes: thiI (HMPREF0083_01745, U1YH63)
  [ThiI sulfur-carrier protein]-S-sulfanyl-L-cysteine + a uridine in tRNA + 2 reduced [2Fe-2S]-[ferredoxin] + ATP + H(+) = [ThiI sulfur-carrier protein]-L-cysteine + a 4-thiouridine in tRNA + 2 oxidized [2Fe-2S]-[ferredoxin] + AMP + diphosphate [RHEA:24176]
  [ThiS sulfur-carrier protein]-C-terminal Gly-Gly-AMP + S-sulfanyl-L-cysteinyl-[cysteine desulfurase] + AH2 = [ThiS sulfur-carrier protein]-C-terminal-Gly-aminoethanethioate + L-cysteinyl-[cysteine desulfurase] + A + AMP + 2 H(+) [RHEA:43340]
Member: thiazole synthase (EC 2.8.1.10). Genes: thiG (HMPREF0083_03509, U1WIK5)
  [ThiS sulfur-carrier protein]-C-terminal-Gly-aminoethanethioate + 2-iminoacetate + 1-deoxy-D-xylulose 5-phosphate = [ThiS sulfur-carrier protein]-C-terminal Gly-Gly + 2-[(2R,5Z)-2-carboxy-4-methylthiazol-5(2H)-ylidene]ethyl phosphate + 2 H2O + H(+) [RHEA:26297]
Member: aminopyrimidine aminohydrolase (EC 3.5.99.2). Genes: HMPREF0083_02364 (U1X4Q3)
  4-amino-5-aminomethyl-2-methylpyrimidine + H2O = 4-amino-5-hydroxymethyl-2-methylpyrimidine + NH4(+) [RHEA:31799]
  thiamine + H2O = 5-(2-hydroxyethyl)-4-methylthiazole + 4-amino-5-hydroxymethyl-2-methylpyrimidine + H(+) [RHEA:17509]

Pathway: thiamine diphosphate biosynthesis (cofactor biosynthesis) in Aneurinibacillus aneurinilyticus ATCC 12856.
